Vesicle trafficking > post-Golgi trafficking > vesicle tethering > TRAPP-II complex-specific components
Salvia bowleyana, MapMan bin assignment (PLAZA 5.0)

Identifier: 22.3.4.6
Parent bin: Vesicle trafficking > post-Golgi trafficking > vesicle tethering
Child terms with annotated genes: Vesicle trafficking > post-Golgi trafficking > vesicle tethering > TRAPP-II complex-specific components > component TRAPPC2L (3); Vesicle trafficking > post-Golgi trafficking > vesicle tethering > TRAPP-II complex-specific components > plant-specific component TRIPP (2)

Vesicle trafficking > post-Golgi trafficking > vesicle tethering > TRAPP-II complex-specific components > component TRAPPC2L (3):
SalBow5G0288, SalBow5G2226, SalBow1G8746

Vesicle trafficking > post-Golgi trafficking > vesicle tethering > TRAPP-II complex-specific components > plant-specific component TRIPP (2):
SalBow2G0733 SalBow2G2854
